Pathway: Rheumatoid arthritis - Muntiacus reevesi (Reeves' muntjac)
KEGG pathway mree05323
Organism: Muntiacus reevesi (Reeves' muntjac) (Eukaryotes > Animals > Mammals > Artiodactyla)
Projected from a reference pathway through KEGG orthologs, so not all of it need apply to this organism.
Class: Human Diseases > Immune disease

Rheumatoid arthritis (RA) is a chronic autoimmune joint disease where persistent inflammation affects bone remodeling leading to progressive bone destruction. In RA, abnormal activation of the immune system elevates pro-inflammatory cytokines and chemokines levels, which can promote synovial angiogenesis and leukocyte infiltration. The synovium forms a hyperplastic pannus with infiltrated macrophage-like and fibroblast-like synoviocytes and invades joints by secreting proteinases and inducing osteoclast differentiation.

## Interactions and regulation (reference wiring, genes placed by orthology)
Key: -> activation, -| inhibition, => induced expression, =| repressed expression, --- binding, -+- dissociation, ..> indirect effect, -/- lost interaction, ... state change.
CD80/CD86 -> CD28; CTLA4
VEGFA -> FLT1
ANGPT1 --- TEK
ITGAL/ITGB2 --- 136155719 [ICAM1]/136166450 [ICAM1]
TLR2/TLR4 -> JUN/FOS (indirect effect)
TNFSF11 -> TNFRSF11A

## Genes
136176601: procathepsin L [K01365; EC 3.4.22.15]
CTSL (136176624): (RefSeq) procathepsin L [K01365; EC 3.4.22.15]
CTSK (136145964): cathepsin K [K01371; EC 3.4.22.38]
MMP1 (136174262): matrix metalloproteinase-1 (interstitial collagenase) [K01388; EC 3.4.24.7]
136174261: matrix metalloproteinase-3 (stromelysin 1, progelatinase) [K01394; EC 3.4.24.17]
ATP6V1H (136144947): V-type H+-transporting ATPase subunit H [K02144]
ATP6V1A (136173645): V-type H+-transporting ATPase subunit A [K02145; EC 7.1.2.2]
ATP6V0D2 (136144990): V-type H+-transporting ATPase subunit d [K02146]
ATP6V0D1 (136161070): V-type H+-transporting ATPase subunit d [K02146]
ATP6V1B1 (136164489): (RefSeq) V-type proton ATPase subunit B, kidney isoform [K02147]
ATP6V1B2 (136176591): (RefSeq) V-type proton ATPase subunit B, brain isoform [K02147]
ATP6V1C1 (136144809): V-type H+-transporting ATPase subunit C [K02148]
ATP6V1C2 (136163838): V-type H+-transporting ATPase subunit C [K02148]
ATP6V1D (136171473): V-type H+-transporting ATPase subunit D [K02149]
ATP6V1E2 (136164414): V-type H+-transporting ATPase subunit E [K02150]
ATP6V1E1 (136173578): V-type H+-transporting ATPase subunit E [K02150]
ATP6V1F (136170750): V-type H+-transporting ATPase subunit F [K02151]
136147861: V-type H+-transporting ATPase subunit G [K02152]
ATP6V1G2 (136151703): V-type H+-transporting ATPase subunit G [K02152]
ATP6V1G3 (136169657): V-type H+-transporting ATPase subunit G [K02152]
ATP6V1G1 (136176483): V-type H+-transporting ATPase subunit G [K02152]
ATP6V0E1 (136146373): V-type H+-transporting ATPase subunit e [K02153]
ATP6V0E2 (136170851): V-type H+-transporting ATPase subunit e [K02153]
ATP6V0A2 (136146065): (RefSeq) V-type proton ATPase 116 kDa subunit a 2 [K02154]
ATP6V0A1 (136150270): (RefSeq) V-type proton ATPase 116 kDa subunit a 1 isoform X1 [K02154]
TCIRG1 (136169810): (RefSeq) V-type proton ATPase 116 kDa subunit a 3 [K02154]
ATP6V0A4 (136170717): (RefSeq) V-type proton ATPase 116 kDa subunit a 4 isoform X1 [K02154]
ATP6V0C (136160448): V-type H+-transporting ATPase 16kDa proteolipid subunit [K02155]
TNF (136151437): tumor necrosis factor superfamily, member 2 [K03156]
ATP6V0B (136164505): V-type H+-transporting ATPase 21kDa proteolipid subunit [K03661]
ATP6AP1 (136154087): V-type H+-transporting ATPase S1 subunit [K03662]
FOS (136172015): proto-oncogene protein c-fos [K04379]
IL1A (136164347): interleukin 1 alpha [K04383]
JUN (136151139): transcription factor AP-1 [K04448]
IL1B (136162876): interleukin 1 beta [K04519]
IFNG (136166154): interferon gamma [K04687]
FLT1 (136144038): FMS-like tyrosine kinase 1 [K05096; EC 2.7.10.1]
TEK (136148492): endothelial-specific receptor tyrosine kinase [K05121; EC 2.7.10.1]
TNFRSF11A (136167688): tumor necrosis factor receptor superfamily member 11A [K05147]
PTH (136174022): parathyroid hormone [K05261]
IL6 (136171080): interleukin 6 [K05405]
CD80 (136173721): CD80 antigen [K05412]
CD86 (136173136): (RefSeq) T-lymphocyte activation antigen CD86 isoform X1 [K05413]
IL11 (136158946): interleukin 11 [K05417]
IL23A (136167327): interleukin 23 subunit alpha [K05426]
CSF2 (136167061): granulocyte-macrophage colony-stimulating factor [K05427]
IL15 (136145773): interleukin 15 [K05433]
VEGFA (136151172): vascular endothelial growth factor A [K05448]
CSF1 (136147900): macrophage colony-stimulating factor 1 [K05453]
ANGPT1 (136145052): angiopoietin 1 [K05465]
TNFSF11 (136144032): tumor necrosis factor ligand superfamily member 11 [K05473]
TNFSF13 (136149637): tumor necrosis factor ligand superfamily member 13 [K05475]
TNFSF13B (136144318): tumor necrosis factor ligand superfamily member 13B [K05476]
IL18 (136174704): interleukin 18 [K05482]
IL17A (136151715): interleukin 17A [K05489]
136152685: growth-regulated protein homolog beta-like [K05505]
136152823: C-X-C motif chemokine 5/6 [K05506]
ITGAL (136158544): (RefSeq) integrin alpha-L isoform X1 [K05718]
ITGB2 (136173078): (RefSeq) integrin beta-2 [K06464]
CD28 (136163254): CD28 antigen [K06470]
136155719: intercellular adhesion molecule 1 [K06490]
136166450: LOW QUALITY PROTEIN: intercellular adhesion molecule 1-like [K06490]
CTLA4 (136163253): cytotoxic T-lymphocyte-associated protein 4 [K06538]
136151031: HLA class II histocompatibility antigen, DM alpha chain isoform X1 [K06752]
136151183: DLA class II histocompatibility antigen, DR-1 beta chain-like [K06752]
136151258: HLA class II histocompatibility antigen, DO beta chain [K06752]
136151274: HLA class II histocompatibility antigen, DO alpha chain-like isoform X1 [K06752]
136151290: DLA class II histocompatibility antigen, DR-1 beta chain-like [K06752]
136151293: SLA class II histocompatibility antigen, DQ haplotype D alpha chain-like [K06752]
136151472: HLA class II histocompatibility antigen, DM beta chain [K06752]
136151520: boLa class II histocompatibility antigen, DQB*0101 beta chain-like [K06752]
136151522: boLa class II histocompatibility antigen, DQB*0101 beta chain [K06752]
136151523: SLA class II histocompatibility antigen, DQ haplotype D alpha chain-like [K06752]
136151524: HLA class II histocompatibility antigen, DQ alpha 2 chain-like [K06752]
136151568: HLA class II histocompatibility antigen, DR alpha chain [K06752]
136151796: DLA class II histocompatibility antigen, DR-1 beta chain-like [K06752]
136151844: HLA class II histocompatibility antigen, DQ beta 1 chain-like [K06752]
CXCL8 (136152981): interleukin 8 [K10030]
CXCL12 (136159936): C-X-C motif chemokine 12 [K10031]
TLR2 (136145957): (RefSeq) toll-like receptor 2 [K10159]
TLR4 (136176610): toll-like receptor 4 [K10160]
CCL5 (136149712): C-C motif chemokine 5 [K12499]
TGFB1 (136161363): transforming growth factor beta-1 [K13375]
TGFB2 (136169988): transforming growth factor beta-2 [K13376]
TGFB3 (136171685): transforming growth factor beta-3 [K13377]
ACP5 (136166525): tartrate-resistant acid phosphatase type 5 [K14379; EC 3.1.3.2]
136149255: C-C motif chemokine 2 [K14624]
CCL20 (136163182): C-C motif chemokine 20 [K14625]
